L-threonine biosynthesis in Amphibalanus amphitrite

Class: Amino-acid biosynthesis. Proteins placed by automatic annotation (unreviewed entries).

Member: L-serine ammonia-lyase (EC 4.3.1.17). Genes: THNSL2_1 (FJT64_002675, A0A6A4WLT2)
  L-serine = pyruvate + NH4(+) [RHEA:19169]
